EMBL GEMs Paenibacillus popilliae ATCC 14706: Glycerophospholipid metabolism
Organism: Paenibacillus popilliae ATCC 14706
87 reactions and 14 genes.
The model file names no subsystems; reactions are grouped by the subsystem or pathway that their identifiers have in BiGG, VMH, KEGG or MetaCyc, so a group may be only a fragment of its pathway.

1. Acyl-(acyl carrier protein):phosphate acyltransferase (C12:0) (ACPPAT120)
   Dodecanoyl-ACP (n-C12:0ACP) + H+ + Phosphate => Acyl carrier protein + Dodecanoly-phosphate (n-C12:0)  (cytosol)
   Genes: WP_006288179.1

2. Acyl-phosphate:glycerol-3-phosphate acyltransferase (C12:0) (APG3PAT120)
   Dodecanoly-phosphate (n-C12:0) + Glycerol 3-phosphate => 1-dodecanoyl-sn-glycerol 3-phosphate + H+ + Phosphate  (cytosol)
   Genes: WP_006285242.1

3. 1-tetradecanoyl-sn-glycerol 3-phosphate O-acyltransferase (n-C12:0) (AGPAT120), EC 2.3.1.51
   1-dodecanoyl-sn-glycerol 3-phosphate + Dodecanoyl-ACP (n-C12:0ACP) => Acyl carrier protein + 1,2-didodecanoyl-sn-glycerol 3-phosphate  (cytosol)

4. CDP-diacylglycerol synthetase (n-C12:0) (DASYN120), EC 2.7.7.41
   CTP + H+ + 1,2-didodecanoyl-sn-glycerol 3-phosphate => CDP-1,2-didodecanoylglycerol + Diphosphate  (cytosol)
   Genes: WP_006286779.1

5. Phosphatidylglycerol synthase (n-C12:0) (PGSA120), EC 2.7.8.5
   CDP-1,2-didodecanoylglycerol + Glycerol 3-phosphate => CMP + H+ + Phosphatidylglycerophosphate (didodecanoyl, n-C12:0)  (cytosol)
   Genes: WP_006286818.1 or WP_042226969.1

6. Phosphatidylglycerol phosphate phosphatase (n-C14:0) (PGPP120), EC 3.1.3.27
   H2O + Phosphatidylglycerophosphate (didodecanoyl, n-C12:0) => Phosphatidylglycerol (didodecanoyl, n-C12:0) + Phosphate  (cytosol)

7. Phosphatidylserine syntase (n-C12:0) (PSSA120), EC 2.7.8.8
   CDP-1,2-didodecanoylglycerol + L-Serine => CMP + H+ + Phosphatidylserine (didodecanoyl, n-C12:0)  (cytosol)
   Genes: WP_006284316.1

8. Phosphatidylserine decarboxylase (n-C12:0) (PSD120), EC 4.1.1.65
   H+ + Phosphatidylserine (didodecanoyl, n-C12:0) => CO2 + Phosphatidylethanolamine (didodecanoyl, n-C12:0)  (cytosol)
   Genes: WP_006288156.1

9. Acyl-(acyl carrier protein):phosphate acyltransferase (C14:0) (ACPPAT140)
   H+ + Myristoyl-ACP (n-C14:0ACP) + Phosphate => Acyl carrier protein + Tetradecanoyl-phosphate (n-C14:0)  (cytosol)
   Genes: WP_006288179.1

10. Acyl-phosphate:glycerol-3-phosphate acyltransferase (C14:0) (APG3PAT140)
   Glycerol 3-phosphate + Tetradecanoyl-phosphate (n-C14:0) => 1-tetradecanoyl-sn-glycerol 3-phosphate + H+ + Phosphate  (cytosol)
   Genes: WP_006285242.1

11. 1-tetradecanoyl-sn-glycerol 3-phosphate O-acyltransferase (n-C14:0) (AGPAT140), EC 2.3.1.51
   1-tetradecanoyl-sn-glycerol 3-phosphate + Myristoyl-ACP (n-C14:0ACP) => Acyl carrier protein + 1,2-ditetradecanoyl-sn-glycerol 3-phosphate  (cytosol)

12. CDP-diacylglycerol synthetase (n-C14:0) (DASYN140), EC 2.7.7.41
   CTP + H+ + 1,2-ditetradecanoyl-sn-glycerol 3-phosphate => CDP-1,2-ditetradecanoylglycerol + Diphosphate  (cytosol)
   Genes: WP_006286779.1

13. Phosphatidylglycerol synthase (n-C14:0) (PGSA140)
   CDP-1,2-ditetradecanoylglycerol + Glycerol 3-phosphate => CMP + H+ + Phosphatidylglycerophosphate (ditetradecanoyl, n-C14:0)  (cytosol)
   Genes: WP_006286818.1 or WP_042226969.1

14. Phosphatidylserine syntase (n-C14:0) (PSSA140)
   CDP-1,2-ditetradecanoylglycerol + L-Serine => CMP + H+ + Phosphatidylserine (ditetradecanoyl, n-C14:0)  (cytosol)
   Genes: WP_006284316.1

15. Phosphatidylserine decarboxylase (n-C14:0) (PSD140)
   H+ + Phosphatidylserine (ditetradecanoyl, n-C14:0) => CO2 + Phosphatidylethanolamine (ditetradecanoyl, n-C14:0)  (cytosol)
   Genes: WP_006288156.1

16. Acyl-(acyl carrier protein):phosphate acyltransferase (C14:1) (ACPPAT141)
   H+ + Phosphate + Cis-tetradec-7-enoyl-[acyl-carrier protein] (n-C14:1) => Acyl carrier protein + Tetradecanoyl-phosphate (n-C14:1)  (cytosol)
   Genes: WP_006288179.1

17. Acylphosphatase (C14:1) (APH141)
   H2O + Tetradecanoyl-phosphate (n-C14:1) => 2 H+ + Phosphate + Tetradecenoate (n-C14:1)  (cytosol)

18. 2-acyl-glycerophospho-glycerol acyltransferase (n-C14:1) (2AGPGAT141)
   2-Acyl-sn-glycero-3-phosphoglycerol (n-C14:1) + ATP + Tetradecenoate (n-C14:1) => AMP + Phosphatidylglycerol (ditetradec-7-enoyl, n-C14:1) + Diphosphate  (cytosol)

19. Acyl-(acyl carrier protein):phosphate acyltransferase (C16:0) (ACPPAT160)
   H+ + Palmitoyl-ACP (n-C16:0ACP) + Phosphate => Acyl carrier protein + Hexadecanoyl-phosphate (n-C16:0)  (cytosol)
   Genes: WP_006288179.1

20. Acyl-phosphate:glycerol-3-phosphate acyltransferase (C16:0) (APG3PAT160)
   Glycerol 3-phosphate + Hexadecanoyl-phosphate (n-C16:0) => 1-hexadecanoyl-sn-glycerol 3-phosphate + H+ + Phosphate  (cytosol)
   Genes: WP_006285242.1

21. 1-hexadecanoyl-sn-glycerol 3-phosphate O-acyltransferase (n-C16:0) (AGPAT160), EC 2.3.1.51
   1-hexadecanoyl-sn-glycerol 3-phosphate + Palmitoyl-ACP (n-C16:0ACP) => Acyl carrier protein + 1,2-dihexadecanoyl-sn-glycerol 3-phosphate  (cytosol)
   Genes: WP_006285246.1

22. CDP-diacylglycerol synthetase (n-C16:0) (DASYN160), EC 2.7.7.41
   CTP + H+ + 1,2-dihexadecanoyl-sn-glycerol 3-phosphate => CDP-1,2-dihexadecanoylglycerol + Diphosphate  (cytosol)
   Genes: WP_006286779.1

23. Phosphatidylglycerol synthase (n-C16:0) (PGSA160), EC 2.7.8.5
   CDP-1,2-dihexadecanoylglycerol + Glycerol 3-phosphate => CMP + H+ + Phosphatidylglycerophosphate (dihexadecanoyl, n-C16:0)  (cytosol)
   Genes: WP_006286818.1 or WP_042226969.1

24. Phosphatidylserine syntase (n-C16:0) (PSSA160), EC 2.7.8.8
   CDP-1,2-dihexadecanoylglycerol + L-Serine => CMP + H+ + Phosphatidylserine (dihexadecanoyl, n-C16:0)  (cytosol)
   Genes: WP_006284316.1

25. Phosphatidylserine decarboxylase (n-C16:0) (PSD160), EC 4.1.1.65
   H+ + Phosphatidylserine (dihexadecanoyl, n-C16:0) => CO2 + Phosphatidylethanolamine (dihexadecanoyl, n-C16:0)  (cytosol)
   Genes: WP_006288156.1

26. Acyl-(acyl carrier protein):phosphate acyltransferase (C16:1) (ACPPAT161)
   H+ + Cis-hexadec-9-enoyl-[acyl-carrier protein] (n-C16:1) + Phosphate => Acyl carrier protein + Hexadecanoyl-phosphate (n-C16:1)  (cytosol)
   Genes: WP_006288179.1

27. Acyl-phosphate:glycerol-3-phosphate acyltransferase (C16:1) (APG3PAT161)
   Glycerol 3-phosphate + Hexadecanoyl-phosphate (n-C16:1) => 1-hexadec-9-enoyl-sn-glycerol 3-phosphate + H+ + Phosphate  (cytosol)
   Genes: WP_006285242.1

28. 1-hexadec-7-enoyl-sn-glycerol 3-phosphate O-acyltransferase (n-C16:1) (AGPAT161), EC 2.3.1.51
   1-hexadec-9-enoyl-sn-glycerol 3-phosphate + Cis-hexadec-9-enoyl-[acyl-carrier protein] (n-C16:1) => Acyl carrier protein + 1,2-dihexadec-9-enoyl-sn-glycerol 3-phosphate  (cytosol)
   Genes: WP_006285246.1

29. CDP-diacylglycerol synthetase (n-C16:1) (DASYN161), EC 2.7.7.41
   CTP + H+ + 1,2-dihexadec-9-enoyl-sn-glycerol 3-phosphate => CDP-1,2-dihexadec-9-enoylglycerol + Diphosphate  (cytosol)
   Genes: WP_006286779.1

30. Phosphatidylserine syntase (n-C16:1) (PSSA161), EC 2.7.8.8
   CDP-1,2-dihexadec-9-enoylglycerol + L-Serine => CMP + H+ + Phosphatidylserine (dihexadec-9-enoyl, n-C16:1)  (cytosol)
   Genes: WP_006284316.1

31. Phosphatidylserine decarboxylase (n-C16:1) (PSD161), EC 4.1.1.65
   H+ + Phosphatidylserine (dihexadec-9-enoyl, n-C16:1) => CO2 + Phosphatidylethanolamine (dihexadec-9enoyl, n-C16:1)  (cytosol)
   Genes: WP_006288156.1

32. Acyl-(acyl carrier protein):phosphate acyltransferase (C18:0) (ACPPAT180)
   H+ + Octadecanoyl-ACP (n-C18:0ACP) + Phosphate => Acyl carrier protein + Octadecanoyl-phosphate (n-C18:0)  (cytosol)
   Genes: WP_006288179.1

33. Acyl-phosphate:glycerol-3-phosphate acyltransferase (C18:0) (APG3PAT180)
   Glycerol 3-phosphate + Octadecanoyl-phosphate (n-C18:0) => 1-octadecanoyl-sn-glycerol 3-phosphate + H+ + Phosphate  (cytosol)
   Genes: WP_006285242.1

34. 1-octadecanoyl-sn-glycerol 3-phosphate O-acyltransferase (n-C18:0) (AGPAT180), EC 2.3.1.51
   1-octadecanoyl-sn-glycerol 3-phosphate + Octadecanoyl-ACP (n-C18:0ACP) => Acyl carrier protein + 1,2-dioctadecanoyl-sn-glycerol 3-phosphate  (cytosol)
   Genes: WP_006285246.1

35. CDP-diacylglycerol synthetase (n-C18:0) (DASYN180), EC 2.7.7.41
   CTP + H+ + 1,2-dioctadecanoyl-sn-glycerol 3-phosphate => CDP-1,2-dioctadecanoylglycerol + Diphosphate  (cytosol)
   Genes: WP_006286779.1

36. Phosphatidylserine syntase (n-C18:0) (PSSA180), EC 2.7.8.8
   CDP-1,2-dioctadecanoylglycerol + L-Serine => CMP + H+ + Phosphatidylserine (dioctadecanoyl, n-C18:0)  (cytosol)
   Genes: WP_006284316.1

37. Phosphatidylserine decarboxylase (n-C18:0) (PSD180), EC 4.1.1.65
   H+ + Phosphatidylserine (dioctadecanoyl, n-C18:0) => CO2 + Phosphatidylethanolamine (dioctadecanoyl, n-C18:0)  (cytosol)
   Genes: WP_006288156.1

38. Acyl-(acyl carrier protein):phosphate acyltransferase (C18:1) (ACPPAT181)
   H+ + Cis-octadec-11-enoyl-[acyl-carrier protein] (n-C18:1) + Phosphate => Acyl carrier protein + Octadecanoyl-phosphate (n-C18:1)  (cytosol)
   Genes: WP_006288179.1

39. Acyl-phosphate:glycerol-3-phosphate acyltransferase (C18:1) (APG3PAT181)
   Glycerol 3-phosphate + Octadecanoyl-phosphate (n-C18:1) => 1-octadec-11-enoyl-sn-glycerol 3-phosphate + H+ + Phosphate  (cytosol)
   Genes: WP_006285242.1

40. 1-octadec-7-enoyl-sn-glycerol 3-phosphate O-acyltransferase (n-C18:1) (AGPAT181), EC 2.3.1.51
   1-octadec-11-enoyl-sn-glycerol 3-phosphate + Cis-octadec-11-enoyl-[acyl-carrier protein] (n-C18:1) => Acyl carrier protein + 1,2-dioctadec-11-enoyl-sn-glycerol 3-phosphate  (cytosol)
   Genes: WP_006285246.1

41. CDP-diacylglycerol synthetase (n-C18:1) (DASYN181), EC 2.7.7.41
   CTP + H+ + 1,2-dioctadec-11-enoyl-sn-glycerol 3-phosphate => CDP-1,2-dioctadec-11-enoylglycerol + Diphosphate  (cytosol)
   Genes: WP_006286779.1

42. Phosphatidylglycerol synthase (n-C18:1) (PGSA181), EC 2.7.8.5
   CDP-1,2-dioctadec-11-enoylglycerol + Glycerol 3-phosphate => CMP + H+ + Phosphatidylglycerophosphate (dioctadec-11-enoyl, n-C18:1)  (cytosol)
   Genes: WP_006286818.1 or WP_042226969.1

43. Phosphatidylglycerol phosphate phosphatase (n-C18:1) (PGPP181), EC 3.1.3.27
   H2O + Phosphatidylglycerophosphate (dioctadec-11-enoyl, n-C18:1) => Phosphatidylglycerol (dioctadec-11-enoyl, n-C18:1) + Phosphate  (cytosol)

44. Phosphatidylserine syntase (n-C18:1) (PSSA181), EC 2.7.8.8
   CDP-1,2-dioctadec-11-enoylglycerol + L-Serine => CMP + H+ + Phosphatidylserine (dioctadec-11-enoyl, n-C18:1)  (cytosol)
   Genes: WP_006284316.1

45. Phosphatidylserine decarboxylase (n-C18:1) (PSD181), EC 4.1.1.65
   H+ + Phosphatidylserine (dioctadec-11-enoyl, n-C18:1) => CO2 + Phosphatidylethanolamine (dioctadec-11-enoyl, n-C18:1)  (cytosol)
   Genes: WP_006288156.1

46. Diacylglycerol kinase (n-C18:1) (DAGK181)
   1,2-Diacyl-sn-glycerol (dioctadec-11-enoyl, n-C18:1) + ATP => ADP + H+ + 1,2-dioctadec-11-enoyl-sn-glycerol 3-phosphate  (cytosol)
   Genes: WP_006286480.1

47. Lysophospholipase L2 (2-acylglycerophosphoethanolamine, n-C12:0) (LPLIPAL2E120)
   2-Acyl-sn-glycero-3-phosphoethanolamine (n-C12:0) + H2O => Dodecanoate (n-C12:0) + Sn-Glycero-3-phosphoethanolamine + H+  (cytosol)

48. Glycerophosphodiester phosphodiesterase (Glycerophosphoethanolamine) (GPDDA2), EC 3.1.4.46
   Sn-Glycero-3-phosphoethanolamine + H2O => Ethanolamine + Glycerol 3-phosphate + H+  (cytosol)
   Genes: WP_006285977.1 or WP_006285997.1

49. Glycerol-3-phosphate acyltransferase (C12:0) (G3PAT120), EC 2.3.1.15
   Dodecanoyl-ACP (n-C12:0ACP) + Glycerol 3-phosphate => 1-dodecanoyl-sn-glycerol 3-phosphate + Acyl carrier protein  (cytosol)
   Genes: WP_006288179.1

50. Glycerol-3-phosphate acyltransferase (C14:0) (G3PAT140), EC 2.3.1.15
   Glycerol 3-phosphate + Myristoyl-ACP (n-C14:0ACP) => 1-tetradecanoyl-sn-glycerol 3-phosphate + Acyl carrier protein  (cytosol)
   Genes: WP_006288179.1

51. Glycerol-3-phosphate acyltransferase (C16:0) (G3PAT160), EC 2.3.1.15
   Glycerol 3-phosphate + Palmitoyl-ACP (n-C16:0ACP) => 1-hexadecanoyl-sn-glycerol 3-phosphate + Acyl carrier protein  (cytosol)
   Genes: WP_006285242.1 or WP_006288179.1

52. Glycerol-3-phosphate acyltransferase (C16:1) (G3PAT161), EC 2.3.1.15
   Glycerol 3-phosphate + Cis-hexadec-9-enoyl-[acyl-carrier protein] (n-C16:1) => 1-hexadec-9-enoyl-sn-glycerol 3-phosphate + Acyl carrier protein  (cytosol)
   Genes: WP_006285242.1 or WP_006288179.1

53. Glycerol-3-phosphate acyltransferase (C18:0) (G3PAT180), EC 2.3.1.15
   Glycerol 3-phosphate + Octadecanoyl-ACP (n-C18:0ACP) => 1-octadecanoyl-sn-glycerol 3-phosphate + Acyl carrier protein  (cytosol)
   Genes: WP_006285242.1 or WP_006288179.1

54. Glycerol-3-phosphate acyltransferase (C18:1) (G3PAT181), EC 2.3.1.15
   Glycerol 3-phosphate + Cis-octadec-11-enoyl-[acyl-carrier protein] (n-C18:1) => 1-octadec-11-enoyl-sn-glycerol 3-phosphate + Acyl carrier protein  (cytosol)
   Genes: WP_006285242.1 or WP_006288179.1

55. Glycerol-3-phosphate dehydrogenase (NAD) (G3PD1), EC 1.1.1.94
   Glycerol 3-phosphate + Nicotinamide adenine dinucleotide <=> Dihydroxyacetone phosphate + H+ + Nicotinamide adenine dinucleotide - reduced  (cytosol)
   Genes: WP_006285241.1

56. Glycerol 3 phosphate dehydrogenase  menaquinone 7 (G3PD4)
   Glycerol 3-phosphate + Menaquinone 7 => Dihydroxyacetone phosphate + Menaquinol 7  (cytosol)
   Genes: WP_093471073.1

57. Lysophospholipase L2 (2-acylglycerophosphoethanolamine, n-C14:0) (LPLIPAL2E140)
   2-Acyl-sn-glycero-3-phosphoethanolamine (n-C14:0) + H2O => Sn-Glycero-3-phosphoethanolamine + H+ + Tetradecanoate (n-C14:0)  (cytosol)

58. Lysophospholipase L2 (2-acylglycerophosphoethanolamine, n-C16:0) (LPLIPAL2E160), EC 3.1.1.5
   2-Acyl-sn-glycero-3-phosphoethanolamine (n-C16:0) + H2O => Sn-Glycero-3-phosphoethanolamine + H+ + Hexadecanoate (n-C16:0)  (cytosol)
   Genes: WP_006286113.1

59. 2-acyl-glycerophospho-glycerol acyltransferase (n-C16:0) (2AGPGAT160)
   2-Acyl-sn-glycero-3-phosphoglycerol (n-C16:0) + ATP + Hexadecanoate (n-C16:0) => AMP + Phosphatidylglycerol (dihexadecanoyl, n-C16:0) + Diphosphate  (cytosol)

60. Lysophospholipase L2 (2-acylglycerophosphoethanolamine, n-C16:1) (LPLIPAL2E161)
   2-Acyl-sn-glycero-3-phosphoethanolamine (n-C16:1) + H2O => Sn-Glycero-3-phosphoethanolamine + H+ + Hexadecenoate (n-C16:1)  (cytosol)

61. 2-acyl-glycerophospho-ethanolamine acyltransferase (n-C16:1) (2AGPEAT161)
   2-Acyl-sn-glycero-3-phosphoethanolamine (n-C16:1) + ATP + Hexadecenoate (n-C16:1) => AMP + Phosphatidylethanolamine (dihexadec-9enoyl, n-C16:1) + Diphosphate  (cytosol)

62. Lysophospholipase L2 (2-acylglycerophosphoethanolamine, n-C18:0) (LPLIPAL2E180), EC 3.1.1.5
   2-Acyl-sn-glycero-3-phosphoethanolamine (n-C18:0) + H2O => Sn-Glycero-3-phosphoethanolamine + H+ + Octadecanoate (n-C18:0)  (cytosol)
   Genes: WP_006286113.1

63. Lysophospholipase L2 (2-acylglycerophosphoethanolamine, n-C18:1) (LPLIPAL2E181)
   2-Acyl-sn-glycero-3-phosphoethanolamine (n-C18:1) + H2O => Sn-Glycero-3-phosphoethanolamine + H+ + Octadecenoate (n-C18:1)  (cytosol)

64. Lysophospholipase L2 (2-acylglycerophosphoglycerol, n-C12:0) (LPLIPAL2G120)
   2-Acyl-sn-glycero-3-phosphoglycerol (n-C12:0) + H2O => Dodecanoate (n-C12:0) + Glycerophosphoglycerol + H+  (cytosol)

65. Glycerophosphodiester phosphodiesterase (Glycerophosphoglycerol) (GPDDA4), EC 3.1.4.46
   Glycerophosphoglycerol + H2O => Glycerol + Glycerol 3-phosphate + H+  (cytosol)
   Genes: WP_006285977.1 or WP_006285997.1

66. Lysophospholipase L2 (2-acylglycerophosphoglycerol, n-C14:0) (LPLIPAL2G140)
   2-Acyl-sn-glycero-3-phosphoglycerol (n-C14:0) + H2O => Glycerophosphoglycerol + H+ + Tetradecanoate (n-C14:0)  (cytosol)

67. Lysophospholipase L2 (2-acylglycerophosphoglycerol, n-C18:1) (LPLIPAL2G181)
   2-Acyl-sn-glycero-3-phosphoglycerol (n-C18:1) + H2O => Glycerophosphoglycerol + H+ + Octadecenoate (n-C18:1)  (cytosol)

68. Phosphatidylglycerol phosphate phosphatase (periplasm, n-C14:0) (PGPP140pp)
   H2O + Phosphatidylglycerophosphate (ditetradecanoyl, n-C14:0) => Phosphatidylglycerol (ditetradecanoyl, n-C14:0) + Phosphate  (periplasm)

69. Phospholipase A1 (phosphatidylglycerol, n-C14:0) (periplasm) (PLIPA1G140pp)
   H2O + Phosphatidylglycerol (ditetradecanoyl, n-C14:0) => 2-Acyl-sn-glycero-3-phosphoglycerol (n-C14:0) + H+ + Tetradecanoate (n-C14:0)  (periplasm)

70. Phosphatidylglycerol phosphate phosphatase (periplasm, n-C16:0) (PGPP160pp), EC 3.1.3.27
   H2O + Phosphatidylglycerophosphate (dihexadecanoyl, n-C16:0) => Phosphatidylglycerol (dihexadecanoyl, n-C16:0) + Phosphate  (periplasm)

71. Phospholipase A1 (phosphatidylglycerol, n-C16:0) (periplasm) (PLIPA1G160pp)
   H2O + Phosphatidylglycerol (dihexadecanoyl, n-C16:0) => 2-Acyl-sn-glycero-3-phosphoglycerol (n-C16:0) + H+ + Hexadecanoate (n-C16:0)  (periplasm)

72. Phospholipase A2 (phosphatidylglycerol, n-C16:0) (periplasm) (PLIPA2G160pp)
   H2O + Phosphatidylglycerol (dihexadecanoyl, n-C16:0) => 1-Acyl-sn-glycero-3-phosphoglycerol (n-C16:0) + H+ + Hexadecanoate (n-C16:0)  (periplasm)

73. Lysophospholipase L1 (2-acylglycerophosphoglycerol, n-C16:0) (periplasm) (LPLIPAL1G160pp)
   1-Acyl-sn-glycero-3-phosphoglycerol (n-C16:0) + H2O => Glycerophosphoglycerol + H+ + Hexadecanoate (n-C16:0)  (periplasm)

74. Phosphatidylglycerol phosphate phosphatase (periplasm, n-C18:1) (PGPP181pp), EC 3.1.3.27
   H2O + Phosphatidylglycerophosphate (dioctadec-11-enoyl, n-C18:1) => Phosphatidylglycerol (dioctadec-11-enoyl, n-C18:1) + Phosphate  (periplasm)

75. Cardiolipin synthase (periplasmic, n-C18:1) (CLPNS181pp)
   2 Phosphatidylglycerol (dioctadec-11-enoyl, n-C18:1) <=> Cardiolipin (tetraoctadec-11-enoyl, n-C18:1) + Glycerol  (periplasm)

76. Cardiolipin hydrolase (periplasm, n-C18:1) (CLPNH181pp)
   Cardiolipin (tetraoctadec-11-enoyl, n-C18:1) + H2O => H+ + 1,2-dioctadec-11-enoyl-sn-glycerol 3-phosphate + Phosphatidylglycerol (dioctadec-11-enoyl, n-C18:1)  (periplasm)

77. Phosphatidate phosphatase (periplasmic, n-C18:1) (PAPA181pp)
   H2O + 1,2-dioctadec-11-enoyl-sn-glycerol 3-phosphate => 1,2-Diacyl-sn-glycerol (dioctadec-11-enoyl, n-C18:1) + Phosphate  (periplasm)

78. Phospholipase A1 (phosphatidylglycerol, n-C18:1) (periplasm) (PLIPA1G181pp)
   H2O + Phosphatidylglycerol (dioctadec-11-enoyl, n-C18:1) => 2-Acyl-sn-glycero-3-phosphoglycerol (n-C18:1) + H+ + Octadecenoate (n-C18:1)  (periplasm)

79. Phospholipase A1 (phosphatidylethanolamine, n-C12:0) (periplasm) (PLIPA1E120pp)
   H2O + Phosphatidylethanolamine (didodecanoyl, n-C12:0) => 2-Acyl-sn-glycero-3-phosphoethanolamine (n-C12:0) + Dodecanoate (n-C12:0) + H+  (periplasm)

80. Phospholipase A1 (phosphatidylethanolamine, n-C14:0) (periplasm) (PLIPA1E140pp)
   H2O + Phosphatidylethanolamine (ditetradecanoyl, n-C14:0) => 2-Acyl-sn-glycero-3-phosphoethanolamine (n-C14:0) + H+ + Tetradecanoate (n-C14:0)  (periplasm)

81. Phospholipase A1 (phosphatidylethanolamine, n-C16:0) (periplasm) (PLIPA1E160pp), EC 3.1.1.32
   H2O + Phosphatidylethanolamine (dihexadecanoyl, n-C16:0) => 2-Acyl-sn-glycero-3-phosphoethanolamine (n-C16:0) + H+ + Hexadecanoate (n-C16:0)  (periplasm)

82. Phospholipase A1 (phosphatidylethanolamine, n-C16:1) (periplasm) (PLIPA1E161pp)
   H2O + Phosphatidylethanolamine (dihexadec-9enoyl, n-C16:1) => 2-Acyl-sn-glycero-3-phosphoethanolamine (n-C16:1) + H+ + Hexadecenoate (n-C16:1)  (periplasm)

83. Phospholipase A1 (phosphatidylethanolamine, n-C18:0) (periplasm) (PLIPA1E180pp), EC 3.1.1.32
   H2O + Phosphatidylethanolamine (dioctadecanoyl, n-C18:0) => 2-Acyl-sn-glycero-3-phosphoethanolamine (n-C18:0) + H+ + Octadecanoate (n-C18:0)  (periplasm)

84. Phospholipase A1 (phosphatidylethanolamine, n-C18:1) (periplasm) (PLIPA1E181pp)
   H2O + Phosphatidylethanolamine (dioctadec-11-enoyl, n-C18:1) => 2-Acyl-sn-glycero-3-phosphoethanolamine (n-C18:1) + H+ + Octadecenoate (n-C18:1)  (periplasm)

85. Phospholipase A1 (phosphatidylglycerol, n-C12:0) (periplasm) (PLIPA1G120pp)
   H2O + Phosphatidylglycerol (didodecanoyl, n-C12:0) => 2-Acyl-sn-glycero-3-phosphoglycerol (n-C12:0) + Dodecanoate (n-C12:0) + H+  (periplasm)

86. Phospholipase A1 (phosphatidylglycerol, n-C14:1) (periplasm) (PLIPA1G141pp)
   H2O + Phosphatidylglycerol (ditetradec-7-enoyl, n-C14:1) => 2-Acyl-sn-glycero-3-phosphoglycerol (n-C14:1) + H+ + Tetradecenoate (n-C14:1)  (periplasm)

87. Sulfite reductase (SO3R)
   5 H+ + 3 Nicotinamide adenine dinucleotide - reduced + Sulfite => 3 H2O + Hydrogen sulfide + 3 Nicotinamide adenine dinucleotide  (cytosol)

Genes: WP_006288179.1, WP_006285246.1, WP_006285242.1, WP_006286480.1, WP_006286779.1, WP_006285241.1, WP_093471073.1, WP_006285977.1, WP_006285997.1, WP_006286113.1, WP_006286818.1, WP_042226969.1, WP_006288156.1, WP_006284316.1